Organism: Rhodosalinus sediminis. Proteins placed by automatic annotation (unreviewed entries).

Sub-pathway: 3-deoxy-D-manno-octulosonate from D-ribulose 5-phosphate
Step 2 of 3: 3-deoxy-8-phosphooctulonate synthase (EC 2.5.1.55). Genes: kdsA (DRV84_08315, A0A3D9BU83)
  D-arabinose 5-phosphate + phosphoenolpyruvate + H2O = 3-deoxy-alpha-D-manno-2-octulosonate-8-phosphate + phosphate [RHEA:14053]

Pathway: 3-deoxy-D-manno-octulosonate biosynthesis (carbohydrate biosynthesis) in Rhodosalinus sediminis.
